Organism: Cyanidioschyzon merolae
Source: MapMan bin assignment (Mercator4 X4, Ensembl Plants 39)

Beta subunit (1):
CYME_CMM241C

MapMan bin: RNA biosynthesis > RNA polymerase II-dependent transcription > pre-initiation complex > TFIIf basal transcription factor complex
Identifier: 15.3.2.5
Parent bin: RNA biosynthesis > RNA polymerase II-dependent transcription > pre-initiation complex
Child terms with annotated genes: RNA biosynthesis > RNA polymerase II-dependent transcription > pre-initiation complex > TFIIf basal transcription factor complex > beta subunit (1)
